Organism: Paraburkholderia fynbosensis. Proteins placed by automatic annotation (unreviewed entries).

Member: 3-hydroxyisobutyrate dehydrogenase (EC 1.1.1.31). Genes: mmsB_1 (LMG27177_01919, A0A6J5FVY9)
  3-hydroxy-2-methylpropanoate + NAD(+) = 2-methyl-3-oxopropanoate + NADH + H(+) [RHEA:17681]

Pathway: L-valine degradation (amino-acid degradation) in Paraburkholderia fynbosensis.
